Carbohydrate-active enzymes of one genome, by CAZy family (JGI protein ids).
Glycoside Hydrolases (GH) in 216 proteins; GlycosylTransferases (GT) in 97 proteins; Polysaccharide Lyases (PL) in 5 proteins; Carbohydrate Esterases (CE) in 12 proteins; Auxiliary Activitys (AA) in 31 proteins; Carbohydrate-Binding Modules (CBM) in 49 proteins

GH1
  254394
  528184
GH2
  141031
  397306
  505538
  531208
  38361
  514907
  347664
  231986
GH3
  346844
  461459
  516605
  475250
  529987
  345951
  534285
  502781
  490319
  447984
  475865
  499829
  527848
GH5
  131946
  513005
  531493
  523076
  6462
  507401
GH5+CBM1
  494177
GH7+CBM1
  530009
  508452
GH10
  498576
GH11
  249155
  527072
  499931
GH12
  527911
  102653
GH13
  162226
  509151
  59345
GH13+GH133
  300380
GH15
  494734
GH15+CBM20
  532312
GH16
  426254
  521914
  48982
  236686
  363663
  238931
  322800
  70278
  512589
  517187
  489775
  535771
  525006
  154751
  462399
GH17
  60208
  364232
  492273
  523860
  495036
GH18
  247223
  139528
  377418
  320832
  537871
  530926
  530058
  530561
  533188
  105063
  501730
  528365
  314940
GH18+CBM1
  508771
  504349
  362862
GH20
  451800
  160543
  522385
GH24
  530591
GH25
  460619
GH27
  347626
  538063
  371754
  532697
  527629
  361084
  526612
GH28
  528823
  512574
  535387
  539745
  131445
GH30
  491445
  504766
  479824
  38217
  533167
GH31
  458305
  508762
  505520
  94206
GH35
  381640
GH36
  290047
  517962
GH37
  519896
  519361
GH38
  386859
GH39
  249198
GH43+CBM66
  526977
GH43+CBM91
  251717
GH45+CBM1
  507177
GH47
  529034
  510023
  521900
  524764
  532440
  524710
  531702
  307411
GH54+CBM42
  494816
  498595
GH55
  51391
  322807
  295369
  533984
  467474
  287657
GH62
  529106
GH63
  530070
GH64
  512648
  529885
  123966
GH65
  530632
GH65+CBMnc
  502216
GH67
  513512
GH71
  174747
  508448
GH71+CBM24+CBM24
  521139
  461432
GH72
  199335
  53643
  12363
GH72+CBM43
  513854
  517417
GH74+CBM1
  437082
GH75
  521465
  527435
  519304
GH76
  526979
  431703
  527050
  116669
  425988
  68926
  500031
GH79
  530185
  529137
  515562
  385368
GH81
  4769
GH81+CBM92
  534377
GH89
  361435
  519832
GH92
  237019
  322598
  525049
  90605
  515923
  298651
  534172
GH95
  501811
  504403
  491772
  517344
GH105
  517492
GH115
  4854
GH125
  515750
  518642
GH128
  334633
  515389
  532194
  153133
GH132
  455881
  418317
GH152
  528040
GH154
  95116
GH195
  476527
  347915
GHnc
  530500
  539724
  530813
  540031
  491978
  326696
  385888
  492264
  535386
  521475
  517777
  249124
GT1
  512828
  363311
  179259
  109716
  160259
  132460
  207214
  138099
GT2
  490700
  31591
  527125
  532688
  40765
  509505
  492087
  450730
  492082
  505447
  321343
  529049
  519482
GT3
  112716
GT4
  442855
  208878
  152327
  505581
  492431
GT8
  275233
  78341
  30822
GT15
  535354
  266020
  479137
  297453
GT17
  366781
GT20
  302443
  187637
  157924
  507474
GT21
  534393
GT22
  511182
  303462
  107095
  59243
GT24
  508091
GT31
  493256
  537438
GT32
  521040
  126106
  513833
  78949
  501257
  540144
  534791
  518710
GT33
  433651
GT34
  489899
  506711
GT35
  498416
GT39
  519041
  202442
  509309
GT41
  514204
GT48
  144569
GT50
  490957
GT57
  371204
  293824
GT58
  297569
GT59
  298337
GT62
  12937
  358901
  189540
GT64
  294833
  132891
GT66
  499211
GT69
  527910
  1560
  494299
  378980
GT71
  355463
GT76
  234911
GT90
  495136
  502390
  499975
  136563
  510485
  489998
GTnc
  252139
  529274
  45609
  374862
  117523
  238807
  144806
  513368
  457215
  509967
PL7
  515607
  538670
PL8
  530995
PL20
  514429
PL38
  120334
CE4
  502080
  520573
CE5
  233293
  506589
  70738
CE5+CBM1
  531484
CE9
  7005
CE16
  432027
  503701
CEnc
  343213
AA1
  483848
  282844
  526119
  244566
  120619
  527812
  512319
  520755
AA2
  521877
AA3
  505608
  527797
  517108
  350152
  504675
  122282
  513867
  527780
  536918
  157171
  329881
AA5
  519991
AA6
  507658
AA9
  529314
  524017
AA9+CBM1
  510715
AA11
  101022
  498388
  390319
AA12
  235224
AA14
  65316
  474864
CBM1
  504763
  524389
CBM1+CE15
  491959
CBM1+GH5
  517510
CBM1+GH6
  385198
CBM18+CBM18+GH18
  504512
CBM18+CE4+CBM18
  504668
CBM18+GH16
  478918
CBM21
  529390
CBM48+GH13
  533028
CBM50
  525136
  135140
CBM50+CBM18+GH18
  537684
  216826
CBM50+CBM50
  529943
CBM50+CBM50+CBM18+GH18
  492955
CBM50+CBM50+CBM50
  524405
CBM50+CBM50+CBM50+CBM50+CBM50+CBM50
  522327
CBM50+CBM50+GH18
  534936
CBM50+GH18
  533571
CBM66+CBM66
  492957
CBMnc
  494925
  265440
  521270
  514738

Together, these records describe Trichoderma sinense TUCIM 527 v1.0 (Trisin1).